Organism: Lwoffella lincolnii. Proteins placed by automatic annotation (unreviewed entries).

Sub-pathway: glycine from L-serine
Step 1 of 1: glycine hydroxymethyltransferase (EC 2.1.2.1). Genes: glyA (B0682_05340, A0A1T0CE02)
  (6R)-5,10-methylene-5,6,7,8-tetrahydrofolate + glycine + H2O = (6S)-5,6,7,8-tetrahydrofolate + L-serine [RHEA:15481]

Pathway: glycine biosynthesis (amino-acid biosynthesis) in Lwoffella lincolnii.
